Biosynthesis of siderophore group nonribosomal peptides - Photorhabdus laumondii subsp. laumondii TTO1
KEGG pathway plu01053
Organism: Photorhabdus laumondii subsp. laumondii TTO1 (Prokaryotes > Bacteria > Enterobacteria > Photorhabdus)
The steps and any description are KEGG's general ones. This genome's genes are matched to them by orthology.
Class: Metabolism > Metabolism of terpenoids and polyketides

Reactions:
- Chorismate <=> Isochorismate (R01717, EC 5.4.4.2). Catalysed by menaquinone-specific isochorismate synthase: menF (plu3074).
- Isochorismate => (2S,3S)-2,3-Dihydro-2,3-dihydroxybenzoate. Isochorismate + H2O <=> (2S,3S)-2,3-Dihydro-2,3-dihydroxybenzoate + Pyruvate (R03037, EC 3.3.2.1). Catalysed by bifunctional isochorismate lyase / aryl carrier protein: entB (plu2728).
- (2S,3S)-2,3-Dihydro-2,3-dihydroxybenzoate => 2,3-Dihydroxybenzoate. (2S,3S)-2,3-Dihydro-2,3-dihydroxybenzoate + NAD+ <=> 2,3-Dihydroxybenzoate + NADH + H+ (R01505, EC 1.3.1.28). Catalysed by 2,3-dihydro-2,3-dihydroxybenzoate dehydrogenase: entA (plu2727).
- 2,3-Dihydroxybenzoate => Enterochelin. 6 ATP + 3 2,3-Dihydroxybenzoate + 3 L-Serine <=> Enterochelin + 6 AMP + 6 Diphosphate (R07644, EC 6.3.2.14). Catalysed by bifunctional isochorismate lyase / aryl carrier protein: entB; enterobactin synthetase component D / holo-[acyl-carrier protein] synthase: ngrA (plu0992); 2,3-dihydroxybenzoate---[aryl-carrier protein] ligase: entE (plu2729).

Other genes on the map:
- unnamed protein product (plu2324): N-terminal region highly similar Irp5 protein and C-terminal region similar to Irp9 protein of Yersinia enterocolitica [K04783; EC 6.3.2.-]
- unnamed protein product (plu2320): Similar to HMWP2 protein of Yersinia enterocolitica [K04784]
- unnamed protein product (plu2322): Similar to Irp3 protein of Yersinia enterocolitica [K04785]
- unnamed protein product (plu2321): Similar to protein HMWP1 of Yersinia enterocolitica [K04786]
